L-threonine biosynthesis in Halopenitus malekzadehii

Class: Amino-acid biosynthesis. Proteins placed by automatic annotation (unreviewed entries).

Sub-pathway: L-threonine from L-aspartate
Step 1 of 5: aspartate kinase (EC 2.7.2.4). Genes: SAMN05192561_101132 (A0A1H6HNR2)
  L-aspartate + ATP = 4-phospho-L-aspartate + ADP [RHEA:23776]
Step 4 of 5: homoserine kinase (EC 2.7.1.39). Genes: thrB (SAMN05192561_10924, A0A1H6J8Q0)
  L-homoserine + ATP = O-phospho-L-homoserine + ADP + H(+) [RHEA:13985]

Not placed at a step:
Other members. Genes: SAMN05192561_103195 (A0A1H6IL23), SAMN05192561_10881 (A0A1H6JEP9)
